Organism: Arabidopsis thaliana
Source: MapMan bin assignment (PLAZA 5.0)

Genes assigned to this bin (8):
- FRO1
- FRO2 (ferric reduction oxidase 2)
- FRO3 (ferric reduction oxidase 3)
- FRO4 (ferric reduction oxidase 4)
- FRO5 (ferric reduction oxidase 5)
- FRO6 (ferric reduction oxidase 6)
- FRO7 (ferric reduction oxidase 7)
- FRO8 (ferric reduction oxidase 8)

MapMan bin: Nutrient uptake > metal homeostasis > reduction-based strategy uptake > metal ion-chelate reductase (FRO)
Identifier: 25.4.1.1
Parent bin: Nutrient uptake > metal homeostasis > reduction-based strategy uptake
